Purine and Pyrimidine Biosynthesis in Levyella massiliensis 9403326
Subsystem of EMBL GEMs Levyella massiliensis 9403326, a genome-scale metabolic model of Levyella massiliensis 9403326. It holds 19 reactions and 19 genes.
The model file names no subsystems; reactions are grouped by the subsystem or pathway that their identifiers have in BiGG, VMH, KEGG or MetaCyc, so a group may be only a fragment of its pathway.

1. Adenylosuccinate synthase, EC 6.3.4.4
   L-Aspartate + GTP + IMP → N6-(1,2-Dicarboxyethyl)-AMP + GDP + 2 H+ + Phosphate  (cytosol)
   Genes: WP_019189417.1

2. Adenylsuccinate lyase, EC 4.3.2.2
   N6-(1,2-Dicarboxyethyl)-AMP ⇌ AMP + Fumarate  (cytosol)
   Genes: WP_019190677.1

3. Adenylosuccinate lyase, EC 4.3.2.2
   (S)-2-[5-Amino-1-(5-phospho-D-ribosyl)imidazole-4-carboxamido]succinate ⇌ 5-Amino-1-(5-Phospho-D-ribosyl)imidazole-4-carboxamide + Fumarate  (cytosol)
   Genes: WP_019190677.1

4. Phosphoribosylaminoimidazolecarboxamide formyltransferase, EC 2.1.2.3
   10-Formyltetrahydrofolate + 5-Amino-1-(5-Phospho-D-ribosyl)imidazole-4-carboxamide ⇌ 5-Formamido-1-(5-phospho-D-ribosyl)imidazole-4-carboxamide + 5,6,7,8-Tetrahydrofolate  (cytosol)
   Genes: WP_019190676.1

5. IMP cyclohydrolase, EC 3.5.4.10
   H2O + IMP ⇌ 5-Formamido-1-(5-phospho-D-ribosyl)imidazole-4-carboxamide  (cytosol)
   Genes: WP_019190676.1

6. Phosphoribosylglycinamide formyltransferase, EC 2.1.2.2
   10-Formyltetrahydrofolate + N1-(5-Phospho-D-ribosyl)glycinamide ⇌ N2-Formyl-N1-(5-phospho-D-ribosyl)glycinamide + H+ + 5,6,7,8-Tetrahydrofolate  (cytosol)
   Genes: WP_019190678.1

7. Phosphoribosylformylglycinamidine synthase, EC 6.3.5.3
   ATP + N2-Formyl-N1-(5-phospho-D-ribosyl)glycinamide + L-Glutamine + H2O → ADP + 2-(Formamido)-N1-(5-phospho-D-ribosyl)acetamidine + L-Glutamate + H+ + Phosphate  (cytosol)
   Genes: WP_019190674.1

8. Phosphoribosylaminoimidazole synthase, EC 6.3.3.1
   ATP + 2-(Formamido)-N1-(5-phospho-D-ribosyl)acetamidine → ADP + 5-amino-1-(5-phospho-D-ribosyl)imidazole + 2 H+ + Phosphate  (cytosol)
   Genes: WP_019190679.1

9. Aspartate carbamoyltransferase, EC 2.1.3.2
   L-Aspartate + Carbamoyl phosphate → N-Carbamoyl-L-aspartate + H+ + Phosphate  (cytosol)
   Genes: WP_019190399.1 and WP_040942781.1

10. Dihydroorotase, EC 3.5.2.3
   (S)-Dihydroorotate + H2O ⇌ N-Carbamoyl-L-aspartate + H+  (cytosol)
   Genes: WP_019190393.1

11. CTP synthase (glutamine), EC 6.3.4.2
   ATP + L-Glutamine + H2O + UTP → ADP + CTP + L-Glutamate + 2 H+ + Phosphate  (cytosol)
   Genes: WP_019190059.1

12. Dihydoorotic acid dehydrogenase  irreversible, EC 1.3.99.11
   (S)-Dihydroorotate + O2 → Hydrogen peroxide + Orotate  (cytosol)
   Genes: WP_019190395.1 and WP_040942756.1

13. Orotate phosphoribosyltransferase, EC 2.4.2.10
   Orotidine 5'-phosphate + Diphosphate ⇌ Orotate + 5-Phospho-alpha-D-ribose 1-diphosphate  (cytosol)
   Genes: WP_019190397.1

14. Glutamine phosphoribosyldiphosphate amidotransferase, EC 2.4.2.14
   L-Glutamine + H2O + 5-Phospho-alpha-D-ribose 1-diphosphate → L-Glutamate + Diphosphate + 5-Phospho-beta-D-ribosylamine  (cytosol)
   Genes: WP_019190680.1

15. Phosphoribosylglycinamide synthase, EC 6.3.4.13
   ATP + Glycine + 5-Phospho-beta-D-ribosylamine ⇌ ADP + N1-(5-Phospho-D-ribosyl)glycinamide + H+ + Phosphate  (cytosol)
   Genes: WP_019190675.1

16. Guanylate kinase  GMPdATP, EC 2.7.4.8
   DATP + GMP ⇌ DADP + GDP  (cytosol)
   Genes: WP_019190025.1

17. IMP dehydrogenase, EC 1.1.1.205
   H2O + IMP + NAD+ → H+ + NADH + Xanthosine 5'-phosphate  (cytosol)
   Genes: WP_019190113.1

18. Orotidine-5'-phosphate decarboxylase, EC 4.1.1.23
   H+ + Orotidine 5'-phosphate → CO2 + UMP  (cytosol)
   Genes: WP_019190396.1

19. Phosphoribosylaminoimidazolesuccinocarboxamide synthase, EC 6.3.2.6
   5-amino-1-(5-phospho-D-ribosyl)imidazole-4-carboxylate + L-Aspartate + ATP → (S)-2-[5-Amino-1-(5-phospho-D-ribosyl)imidazole-4-carboxamido]succinate + ADP + H+ + Phosphate  (cytosol)
   Genes: WP_019190681.1

Genes: WP_019190677.1, WP_019189417.1, WP_019190676.1, WP_019190399.1, WP_040942781.1, WP_019190059.1, WP_019190395.1, WP_040942756.1, WP_019190393.1, WP_019190678.1, WP_019190025.1, WP_019190680.1, WP_019190113.1, WP_019190396.1, WP_019190397.1, WP_019190675.1, WP_019190679.1, WP_019190681.1, WP_019190674.1